Coenzyme F420 biosynthesis in Gordonia rhizosphera NBRC 16068

Class: Cofactor biosynthesis. Proteins placed by automatic annotation (unreviewed entries).

Member: phosphoenolpyruvate guanylyltransferase (EC 2.7.7.105). Genes: fbiD (GORHZ_179_00100, K6WFA5)
  phosphoenolpyruvate + GTP + H(+) = enolpyruvoyl-2-diphospho-5'-guanosine + diphosphate [RHEA:30519]
